AMP biosynthesis via de novo pathway in Hydrococcus rivularis NIES-593

Class: Purine metabolism. Proteins placed by automatic annotation (unreviewed entries).

Sub-pathway: AMP from IMP
Step 1 of 2: adenylosuccinate synthase (EC 6.3.4.4). Genes: purA (NIES593_12070, A0A1U7HG65)
  IMP + L-aspartate + GTP = N(6)-(1,2-dicarboxyethyl)-AMP + GDP + phosphate + 2 H(+) [RHEA:15753]
Step 2 of 2: adenylosuccinate lyase (EC 4.3.2.2). Genes: NIES593_04415 (A0A1U7HQ94)
  N(6)-(1,2-dicarboxyethyl)-AMP = fumarate + AMP [RHEA:16853]
  (2S)-2-[5-amino-1-(5-phospho-beta-D-ribosyl)imidazole-4-carboxamido]succinate = 5-amino-1-(5-phospho-beta-D-ribosyl)imidazole-4-carboxamide + fumarate [RHEA:23920]
